One subsystem of Gut microbiome atlas model msp_1177, a genome-scale metabolic model of unclassified Ruminococcaceae (metagenomic species pangenome msp_1177): 15 reactions.
The model file names no subsystems; reactions are grouped by the subsystem or pathway that their identifiers have in BiGG, VMH, KEGG or MetaCyc, so a group may be only a fragment of its pathway.

reaction | equation | compartment | EC | gene rule | PMID
L-Serine hydro-lyase (adding indoleglycerol-phosphate) | L-Serine + indol => H2O + L-Tryptophan | cytosol | 4.2.1.20 | - | -
L-Arogenate hydro-lyase (decarboxylating) | H+ + Pretyrosine => H2O + CO2 + L-Phenylalanine | cytosol | 4.2.1.51, 4.2.1.91 | - | -
L-arogenate:NAD+ oxidoreductase | NAD + Pretyrosine => NADH + CO2 + L-Tyrosine | cytosol | 1.3.1.43, 1.3.1.79 | - | -
Phosphoenolpyruvate:D-erythrose-4-phosphate | H2O + Phosphoenolpyruvate + D-Erythrose4-phosphate => Phosphate + H+ + DAHP | cytosol | 2.5.1.54, 4.1.2.15 | - | -
2-Dehydro-3-deoxy-D-arabino-heptonate 7-phosphate phosphate-lyase | DAHP => Phosphate + H+ + 5-Dehydroquinate | cytosol | 4.2.3.4, 4.6.1.3 | - | -
3-Dehydroquinate hydro-lyase | 5-Dehydroquinate => H2O + 3-Dehydroshikimate | cytosol | 4.2.1.10 | - | -
Shikimate:NADP+ 5-oxidoreductase | NADP + Shikimate <=> NADPH + H+ + 3-Dehydroshikimate | cytosol | 1.1.1.25, 1.1.1.282 | - | -
(1S,2R)-1-C-(indol-3-yl)glycerol 3-phosphate | Glyceraldehyde3-phosphate + indol => Indoleglycerol phosphate | cytosol | 4.1.2.8, 4.2.1.20 | - | -
ATP:shikimate 3-phosphotransferase | ATP + Shikimate => ADP + 3-phosphoshikimate | cytosol | 2.7.1.71 | - | -
Phosphoenolpyruvate:3-phosphoshikimate | Phosphoenolpyruvate + 3-phosphoshikimate <=> Phosphate + H+ + 5-O--1-Carboxyvinyl-3-phosphoshikimate | cytosol | 2.5.1.19 | - | -
5-O-(1-Carboxyvinyl)-3-phosphoshikimate phosphate-lyase | 5-O--1-Carboxyvinyl-3-phosphoshikimate => Phosphate + H+ + Chorismate | cytosol | 4.2.3.5 | - | -
Chorismate pyruvatemutase | Chorismate => Prephenate | cytosol | 5.4.99.5 | - | -
Prephenate hydro-lyase (decarboxylating) | H+ + Prephenate => H2O + CO2 + Phenylpyruvate | cytosol | 4.2.1.51, 4.2.1.91 | - | -
Prephenate:NAD+ oxidoreductase(decarboxylating) | NAD + Prephenate => NADH + CO2 + p-hydroxyphenylpyruvate | cytosol | 1.3.1.12, 1.3.1.43, 1.3.1.52 | - | -
Prephenate:NADP+ oxidoreductase(decarboxylating) | NADP + Prephenate => NADPH + CO2 + p-hydroxyphenylpyruvate | cytosol | 1.3.1.13, 1.3.1.43 | - | -

Subsystem: Phenylalanine, tyrosine and tryptophan biosynthesis